Organism: Canis lupus familiaris

Receptors in cell-cell communication lists:
1. CD44 (CD44 antigen (Fragment)): listed by ConnectomeDB2025; inferred from the human pair; PMID 8986622

Ligand: COL14A1